One subsystem of EMBL GEMs Kribbia dieselivorans NBRC 106261, a genome-scale metabolic model of Kribbia dieselivorans NBRC 106261: 5 reactions and 5 genes.
The model file names no subsystems; reactions are grouped by the subsystem or pathway that their identifiers have in BiGG, VMH, KEGG or MetaCyc, so a group may be only a fragment of its pathway.

reaction | equation | compartment | EC | gene rule | PMID
Malic enzyme (NAD) | L-Malate + NAD+ => CO2 + NADH + Pyruvate | cytosol | 1.1.1.39 | WP_068402673.1 | -
Malic enzyme (NADP) | L-Malate + NADP+ => CO2 + NADPH + Pyruvate | cytosol | 1.1.1.40 | WP_068402673.1 | -
Inorganic diphosphatase | H2O + Diphosphate => H+ + 2 Phosphate | cytosol | 3.6.1.1 | WP_068401890.1 or WP_083541844.1 or WP_083542384.1 | -
Inorganic triphosphatase | H2O + Inorganic triphosphate => H+ + Phosphate + Diphosphate | cytosol | 3.6.1.25 | WP_068401890.1 or WP_083541844.1 | -
Phosphoenolpyruvate carboxykinase | ATP + Oxaloacetate => ADP + CO2 + Phosphoenolpyruvate | cytosol | 4.1.1.49 | WP_068399234.1 | -

Subsystem: Anaplerotic Reactions